Amino acid catabolism

Organism: Arachis ipaensis
Source: Plant Reactome R-AIP-5655124; GO: amino acid catabolic process (GO:0009063)

Inferred computationally, by protein orthology, from the curated rice pathway; names of forms and residue numbers follow that pathway's proteins.

Parent pathway: Amino acid metabolism
Child pathways:
- Asparagine degradation I
- Glutamate degradation
- Lysine degradation I
- Lysine degradation II
- Phenylalanine degradation III
- Threonine degradation
- tyrosine degradation I
- Proline degradation
- Valine degradation
- Cysteine degradation

Participating genes (sub-pathways included) (70): Araip.0WG3G, Araip.22CZG, Araip.24S3M, Araip.26B5V, Araip.2941I, Araip.2U0RL, Araip.3JN5Z, Araip.4CL10, Araip.5BR7G, Araip.6U9BD, Araip.6VN5N, Araip.6YJ7D, Araip.798H5, Araip.7M0AS, Araip.8KZ12, Araip.92JG3, Araip.AE7H5, Araip.AW369, Araip.B1UDK, Araip.B8UR7, Araip.C8XNH, Araip.CQ2I9, Araip.D44CN, Araip.DQ8EI, Araip.ET82K, Araip.FB68F, Araip.FRU70, Araip.HIG4P, Araip.HIL9C, Araip.I98ZE, Araip.IE0US, Araip.ILA3H, Araip.K5YKI, Araip.KVQ8U, Araip.L3BR1, Araip.LJ5YB, Araip.M6J1J, Araip.MDG2Y, Araip.N2HP9, Araip.N2MW3, Araip.N3HNT, Araip.P2JDK, Araip.P4FY7, Araip.PG020, Araip.PK7TM, Araip.PYL7B, Araip.PZ76V, Araip.Q3KHN, Araip.QE51A, Araip.QEE3P, Araip.R6DCQ, Araip.S43AV, Araip.T1E4E, Araip.TJ5BJ, Araip.U9LFD, Araip.UB685, Araip.UP04B, Araip.V0W6T, Araip.V4D1L, Araip.V7E0G, Araip.VK95C, Araip.W08NK, Araip.W0VC8, Araip.W2DXP, Araip.WGE5V, Araip.YIM92, Araip.YU4RI, Araip.Z2UT4, Araip.ZHD9F, Araip.ZQ6LW